# Amino sugar and nucleotide sugar metabolism - Aurantivibrio infirmus 4NH20-0068
KEGG pathway aif00520
Organism: Aurantivibrio infirmus 4NH20-0068
The steps and any description are KEGG's general ones. This genome's genes are matched to them by orthology.
Only part of this genome's gene assignments is listed here.
Class: Metabolism > Glycan biosynthesis and metabolism

[Reactions]
* alpha-D-Glucosamine 1-phosphate => N-Acetyl-alpha-D-glucosamine 1-phosphate. Acetyl-CoA + alpha-D-Glucosamine 1-phosphate <=> CoA + N-Acetyl-alpha-D-glucosamine 1-phosphate (R05332, EC 2.3.1.157). Catalysed by bifunctional UDP-N-acetylglucosamine pyrophosphorylase / glucosamine-1-phosphate N-acetyltransferase: glmU (NBRC116181_35870).
* N-Acetyl-alpha-D-glucosamine 1-phosphate => UDP-N-acetyl-alpha-D-glucosamine. UTP + N-Acetyl-alpha-D-glucosamine 1-phosphate <=> Diphosphate + UDP-N-acetyl-alpha-D-glucosamine (R00416, EC 2.7.7.23). Catalysed by bifunctional UDP-N-acetylglucosamine pyrophosphorylase / glucosamine-1-phosphate N-acetyltransferase: glmU.
